Plant polysaccharide degradation in Bacteroides fragilis ERR2221268
Subsystem of AGORA2 Bacteroides fragilis ERR2221268, a genome-scale metabolic model of Bacteroides fragilis ERR2221268, version 2.01. It holds 7 reactions and 5 genes.

reaction | equation | compartment | EC | gene rule | PMID
arabinotriose arabinosidase, periplasmatic | Arabinotriose + 2 Water -> 3 L-arabinose | periplasm | - | - | -
Arabinoxylan degradation, gut microbiota specific, periplasmatic | Arabinoxylan + 53 Water -> 18 L-arabinose + 3 D-Galactose + 3 D-glucose + 30 aldehydo-D-xylose | periplasm | - | - | -
a-galactosidase (melibiose) | Water + Melibiose -> D-Galactose + D-glucose | cytosol | 3.2.1.22 | ERR2221268.contigs.RAST.CDS.3289 or ERR2221268.contigs.RAST.CDS.4911 or ERR2221268.contigs.RAST.CDS.3296 or ERR2221268.contigs.RAST.CDS.4224 or ERR2221268.contigs.RAST.CDS.1553 | -
a-galactosidase (stachyose) | Water + Stachyose <-> D-Galactose + Raffinose | cytosol | 3.2.1.22 | ERR2221268.contigs.RAST.CDS.3289 or ERR2221268.contigs.RAST.CDS.1553 or ERR2221268.contigs.RAST.CDS.4224 or ERR2221268.contigs.RAST.CDS.3296 or ERR2221268.contigs.RAST.CDS.4911 | -
Raffinose galactohydrolase | Water + Raffinose -> D-Galactose + Sucrose | cytosol | 3.2.1.22 | ERR2221268.contigs.RAST.CDS.4911 or ERR2221268.contigs.RAST.CDS.3296 or ERR2221268.contigs.RAST.CDS.4224 or ERR2221268.contigs.RAST.CDS.1553 or ERR2221268.contigs.RAST.CDS.3289 | -
sucrose hydrolyzing enzyme | Water + Sucrose -> D-Fructose + D-glucose | cytosol | 3.2.1.26 | - | -
Xylotetraose degradation | 4 Water + Xylooligosaccharide, xylotetraose -> 4 aldehydo-D-xylose | cytosol | - | - | -

Genes: ERR2221268.contigs.RAST.CDS.3289, ERR2221268.contigs.RAST.CDS.4911, ERR2221268.contigs.RAST.CDS.3296, ERR2221268.contigs.RAST.CDS.4224, ERR2221268.contigs.RAST.CDS.1553